Xylan degradation in Asanoa ferruginea

Class: Glycan degradation. Proteins placed by automatic annotation (unreviewed entries).

Other members. Genes: DFJ67_0252 (A0A3D9ZAM0)
